Organism: Leptospira andrefontaineae. Proteins placed by automatic annotation (unreviewed entries).

Sub-pathway: UDP from UMP (UMPK route)
Step 1 of 1: UMP kinase (EC 2.7.4.22). Genes: pyrH (EHO65_02380, A0A4R9HAG0)
  UMP + ATP = UDP + ADP [RHEA:24400]

Sub-pathway: CTP from UDP
Step 2 of 2: CTP synthase (glutamine hydrolyzing) (EC 6.3.4.2). Genes: pyrG (EHO65_13700, A0A4R9H2Z3)
  UTP + L-glutamine + ATP + H2O = CTP + L-glutamate + ADP + phosphate + 2 H(+) [RHEA:26426]
  UTP + NH4(+) + ATP = CTP + ADP + phosphate + 2 H(+) [RHEA:16597]
  L-glutamine + H2O = L-glutamate + NH4(+) [RHEA:15889]

Pathway: CTP biosynthesis via de novo pathway (pyrimidine metabolism) in Leptospira andrefontaineae.
